Cell cycle organisation > DNA replication > endoreduplication
Daucus carota, MapMan bin assignment (PLAZA 5.0)

Identifier: 13.2.6
Parent bin: Cell cycle organisation > DNA replication
Child terms with annotated genes: Cell cycle organisation > DNA replication > endoreduplication > somatic DNA topoisomerase VI complex (2)

Cell cycle organisation > DNA replication > endoreduplication > somatic DNA topoisomerase VI complex (2):
- DCAR_024396
- DCAR_009271
